Organism: Microdochium bolleyi. Proteins placed by automatic annotation (unreviewed entries).

Other members. Genes: Micbo1qcDRAFT_153373 (A0A136IMH8), Micbo1qcDRAFT_139744 (A0A136IPN8), Micbo1qcDRAFT_189793 (A0A136IUL9), Micbo1qcDRAFT_189734 (A0A136IW07), Micbo1qcDRAFT_63750 (A0A136J1X3), Micbo1qcDRAFT_195241 (A0A136J577), Micbo1qcDRAFT_160669 (A0A136J6N2), Micbo1qcDRAFT_160816 (A0A136J6Y8), Micbo1qcDRAFT_220692 (A0A136JAI1), Micbo1qcDRAFT_159395 (A0A136JAU7), Micbo1qcDRAFT_232044 (A0A136JBN3), Micbo1qcDRAFT_132808 (A0A136JCA5), Micbo1qcDRAFT_24340 (A0A136JDA0), Micbo1qcDRAFT_131017 (A0A136JE66), Micbo1qcDRAFT_142565 (A0A136JI45), Micbo1qcDRAFT_230070 (A0A136JJS9)

Pathway: protein ubiquitination (protein modification) in Microdochium bolleyi.
